# BnaA08g12050D targets

Organism: Brassica napus
Source: PlantRegMap
Method: promoter motif matches that lie in conserved elements or pass the FunTFBS conservation filter

Targets with a functional binding site (FunTFBS) (271):
BnaA01g00080D, BnaA01g00430D, BnaA01g00880D, BnaA01g02650D, BnaA01g14220D, BnaA01g19530D, BnaA01g19550D, BnaA01g24850D, BnaA01g29230D, BnaA01g29530D, BnaA01g33760D, BnaA02g08980D, BnaA02g15850D, BnaA02g22050D, BnaA02g22140D, BnaA02g25490D, BNAA02G27770D, BnaA02g30730D, BnaA02g32550D, BnaA02g34140D, BnaA03g01110D, BnaA03g01900D, BnaA03g01910D, BnaA03g03670D, BnaA03g04530D,
BNAA03G07530D, BnaA03g09290D, BnaA03g20690D, BnaA03g20700D, BnaA03g21130D, BnaA03g22380D, BnaA03g27690D, BnaA03g27700D, BnaA03g28540D, BnaA03g37290D, BnaA03g48590D, BNAA03G48760D, BnaA03g49200D, BNAA03G52250D, BnaA03g59920D, BnaA04g01920D, BnaA04g04020D, BnaA04g04820D, BnaA04g04830D, BnaA04g05740D, BnaA04g07770D, BnaA04g08520D, BnaA04g10360D, BnaA04g17480D, BnaA04g24630D,
BnaA05g04720D, BnaA05g07370D, BnaA05g10020D, BnaA05g17250D, BnaA05g22970D, BnaA05g26320D, BnaA05g26330D, BnaA05g33050D, BnaA05g36480D, BnaA06g02360D, BnaA06g03530D, BnaA06g08130D, BnaA06g13230D, BNAA06G14310D, BnaA06g14320D, BnaA06g22800D, BnaA06g25730D, BnaA06g27460D, BnaA06g27470D, BnaA06g32250D, BnaA06g36360D, BnaA06g39970D, BnaA06g40210D, BnaA07g01990D, BNAA07G06890D,
BnaA07g07160D, BnaA07g14290D, BnaA07g20190D, BnaA07g20400D, BnaA07g24830D, BnaA07g26190D, BnaA07g27830D, BnaA07g27940D, BnaA07g32610D, BnaA07g37930D, BnaA07g38990D, BnaA08g05900D, BnaA08g05910D, BnaA08g12330D, BnaA08g22820D, BnaA08g24570D, BnaA08g26870D, BnaA08g31300D, BnaA08g31310D, BnaA09g00840D, BnaA09g03120D, BnaA09g04690D, BnaA09g05950D, BnaA09g09200D, BnaA09g12260D,
BNAA09G12720D, BnaA09g15290D, BnaA09g20120D, BnaA09g22120D, BnaA09g23440D, BnaA09g26210D, BnaA09g26220D, BnaA09g29220D, BnaA09g30830D, BNAA09G36090D, BnaA09g46830D, BnaA09g50840D, BnaA10g02140D, BnaA10g04020D, BnaA10g07290D, BnaA10g10270D, BnaA10g10900D, BnaA10g16260D, BnaA10g18760D, BnaA10g20190D, BnaA10g20680D, BNAA10G25480D, BnaAnng00840D, BnaAnng01620D, BnaAnng02570D,
BnaAnng09060D, BnaAnng15980D, BnaAnng18860D, BnaAnng20960D, BnaAnng23850D, BnaAnng27580D, BnaAnng30800D, BNAANNG31340D, BnaAnng33580D, BnaAnng36180D, BnaC01g00990D, BnaC01g01420D, BnaC01g01880D, BnaC01g11040D, BnaC01g18710D, BNAC01G20740D, BnaC01g28690D, BnaC01g35950D, BnaC01g36660D, BnaC01g42430D, BnaC01g43940D, BnaC01g44890D, BnaC02g02080D, BnaC02g02630D, BnaC02g02860D,
BnaC02g07400D, BnaC02g12950D, BnaC02g13720D, BnaC02g23440D, BnaC02g35880D, BnaC02g41640D, BnaC02g42990D, BnaC02g43000D, BnaC03g01480D, BnaC03g02420D, BnaC03g02430D, BnaC03g06070D, BnaC03g09540D, BnaC03g10530D, BnaC03g11620D, BnaC03g18100D, BnaC03g24720D, BnaC03g24730D, BnaC03g25200D, BnaC03g25210D, BnaC03g32700D, BnaC03g32710D, BnaC03g41720D, BnaC03g47840D, BnaC03g62450D,
BnaC03g68780D, BnaC03g73270D, BnaC04g00960D, BnaC04g04480D, BnaC04g08190D, BnaC04g19410D, BnaC04g22010D, BnaC04g27370D, BNAC04G30030D, BnaC04g30760D, BnaC04g32650D, BnaC04g38560D, BnaC04g41330D, BnaC04g49890D, BnaC04g49900D, BnaC04g51710D, BnaC05g02060D, BnaC05g02790D, BNAC05G04450D, BNAC05G14770D, BnaC05g16490D, BnaC05g17590D, BnaC05g23700D, BNAC05G25270D, BnaC05g30200D,
BnaC05g30450D, BnaC05g32170D, BnaC05g46910D, BnaC05g50000D, BnaC06g04540D, BnaC06g16250D, BnaC06g19940D, BnaC06g28210D, BnaC06g30470D, BnaC06g34490D, BnaC06g37050D, BnaC06g38120D, BnaC07g05430D, BnaC07g16690D, BnaC07g17040D, BnaC07g17620D, BnaC07g24120D, BnaC07g29590D, BNAC07G40920D, BnaC07g41230D, BNAC07G44010D, BnaC07g44670D, BnaC07g45050D, BnaC07g45370D, BnaC08g04310D,
BNAC08G10120D, BnaC08g10450D, BNAC08G23440D, BnaC08g23450D, BnaC08g25960D, BnaC08g25970D, BnaC08g27620D, BnaC08g30890D, BnaC08g34160D, BnaC08g35800D, BnaC08g40890D, BnaC08g45490D, BnaC08g49910D, BnaC09g04160D, BnaC09g05540D, BnaC09g09430D, BnaC09g12800D, BnaC09g12870D, BnaC09g22450D, BnaC09g24200D, BnaC09g32080D, BNAC09G33300D, BnaC09g41560D, BnaC09g41570D, BnaC09g43060D,
BnaC09g43990D, BnaC09g44700D, BnaC09g50820D, BnaCnng17210D, BnaCnng17220D, BnaCnng18380D, BnaCnng18390D, BNACNNG23680D, BnaCnng25920D, BnaCnng26200D, BnaCnng32020D, BNACNNG33180D, BnaCnng36630D, BnaCnng42830D, BnaCnng54470D, BnaCnng61650D, BnaCnng63310D, BnaCnng68010D, BNACNNG77660D, BnaCnng78290D, BnaUnng03860D
